# Prupe.1G294200 targets

Organism: Prunus persica
Source: PlantRegMap
Method: promoter scan with the factor's binding motif, no further support

Genes with the motif in their promoter (796):
Prupe.1G011600, Prupe.1G014800, Prupe.1G026300, Prupe.1G028000, Prupe.1G028500, Prupe.1G034300, Prupe.1G038800, Prupe.1G040900, Prupe.1G045900, Prupe.1G047000, Prupe.1G048600, Prupe.1G055400, Prupe.1G056200, Prupe.1G068000, Prupe.1G068600, Prupe.1G069900, Prupe.1G070400, Prupe.1G072100, Prupe.1G076200, Prupe.1G089100, Prupe.1G089600, Prupe.1G089800, Prupe.1G089900, Prupe.1G090500, Prupe.1G090600,
Prupe.1G094100, Prupe.1G096700, Prupe.1G100000, Prupe.1G101200, Prupe.1G102300, Prupe.1G102700, Prupe.1G103100, Prupe.1G107900, Prupe.1G109800, Prupe.1G110800, Prupe.1G111500, Prupe.1G112100, Prupe.1G112200, Prupe.1G118500, Prupe.1G119400, Prupe.1G120300, Prupe.1G125200, Prupe.1G132100, Prupe.1G133500, Prupe.1G134800, Prupe.1G136500, Prupe.1G145300, Prupe.1G148800, Prupe.1G151900, Prupe.1G152000,
Prupe.1G153100, Prupe.1G159700, Prupe.1G166200, Prupe.1G170200, Prupe.1G200800, Prupe.1G202600, Prupe.1G203600, Prupe.1G203800, Prupe.1G213800, Prupe.1G214000, Prupe.1G219900, Prupe.1G220700, Prupe.1G225100, Prupe.1G226600, Prupe.1G229700, Prupe.1G231300, Prupe.1G233500, Prupe.1G234000, Prupe.1G234200, Prupe.1G234900, Prupe.1G243800, Prupe.1G248900, Prupe.1G249100, Prupe.1G250800, Prupe.1G251900,
Prupe.1G255200, Prupe.1G259900, Prupe.1G260600, Prupe.1G264100, Prupe.1G265100, Prupe.1G265900, Prupe.1G266500, Prupe.1G266800, Prupe.1G268100, Prupe.1G271900, Prupe.1G277500, Prupe.1G278200, Prupe.1G278400, Prupe.1G279100, Prupe.1G280900, Prupe.1G283300, Prupe.1G284800, Prupe.1G289300, Prupe.1G289600, Prupe.1G289800, Prupe.1G298600, Prupe.1G298900, Prupe.1G306100, Prupe.1G306500, Prupe.1G310900,
Prupe.1G311500, Prupe.1G312300, Prupe.1G319200, Prupe.1G322600, Prupe.1G322700, Prupe.1G326600, Prupe.1G329700, Prupe.1G330600, Prupe.1G331000, Prupe.1G331400, Prupe.1G339400, Prupe.1G342100, Prupe.1G354900, Prupe.1G361100, Prupe.1G364600, Prupe.1G368600, Prupe.1G368700, Prupe.1G369500, Prupe.1G369600, Prupe.1G371200, Prupe.1G371500, Prupe.1G374600, Prupe.1G374700, Prupe.1G380100, Prupe.1G385900,
Prupe.1G390600, Prupe.1G400400, Prupe.1G415300, Prupe.1G416100, Prupe.1G421900, Prupe.1G424800, Prupe.1G438000, Prupe.1G442200, Prupe.1G451900, Prupe.1G455000, Prupe.1G458000, Prupe.1G458500, Prupe.1G458700, Prupe.1G467700, Prupe.1G472000, Prupe.1G481200, Prupe.1G482300, Prupe.1G484900, Prupe.1G487600, Prupe.1G487700, Prupe.1G493100, Prupe.1G493700, Prupe.1G494100, Prupe.1G499700, Prupe.1G502600,
Prupe.1G504400, Prupe.1G505100, Prupe.1G506000, Prupe.1G513500, Prupe.1G513600, Prupe.1G514700, Prupe.1G519800, Prupe.1G526200, Prupe.1G532000, Prupe.1G540900, Prupe.1G541000, Prupe.1G544900, Prupe.1G547900, Prupe.1G550200, Prupe.1G557900, Prupe.1G559900, Prupe.1G563100, Prupe.1G564100, Prupe.1G567500, Prupe.1G571800, Prupe.1G573700, Prupe.1G575500, Prupe.1G580300, Prupe.1G580400, Prupe.1G582000,
Prupe.1G582600, Prupe.2G002300, Prupe.2G017500, Prupe.2G018500, Prupe.2G020100, Prupe.2G021800, Prupe.2G027100, Prupe.2G027200, Prupe.2G028500, Prupe.2G029400, Prupe.2G030300, Prupe.2G040100, Prupe.2G044100, Prupe.2G048000, Prupe.2G048700, Prupe.2G049700, Prupe.2G049800, Prupe.2G051300, Prupe.2G055400, Prupe.2G056300, Prupe.2G058900, Prupe.2G060900, Prupe.2G062500, Prupe.2G063600, Prupe.2G065100,
Prupe.2G073600, Prupe.2G074300, Prupe.2G078700, Prupe.2G079600, Prupe.2G079800, Prupe.2G084700, Prupe.2G092100, Prupe.2G101100, Prupe.2G115500, Prupe.2G128100, Prupe.2G133300, Prupe.2G136900, Prupe.2G143400, Prupe.2G144400, Prupe.2G146200, Prupe.2G152000, Prupe.2G153700, Prupe.2G157400, Prupe.2G160300, Prupe.2G160400, Prupe.2G171000, Prupe.2G171400, Prupe.2G177100, Prupe.2G185600, Prupe.2G188800,
Prupe.2G191100, Prupe.2G200400, Prupe.2G200600, Prupe.2G203700, Prupe.2G212300, Prupe.2G215800, Prupe.2G218900, Prupe.2G219000, Prupe.2G223700, Prupe.2G224300, Prupe.2G224500, Prupe.2G229200, Prupe.2G231400, Prupe.2G231500, Prupe.2G235500, Prupe.2G235800, Prupe.2G240000, Prupe.2G247000, Prupe.2G248800, Prupe.2G250900, Prupe.2G257800, Prupe.2G257900, Prupe.2G258900, Prupe.2G260100, Prupe.2G261400,
Prupe.2G264000, Prupe.2G264800, Prupe.2G271000, Prupe.2G271900, Prupe.2G274700, Prupe.2G277000, Prupe.2G293200, Prupe.2G293400, Prupe.2G296500, Prupe.2G309600, Prupe.2G311100, Prupe.2G314300, Prupe.2G324600, Prupe.2G324700, Prupe.3G002200, Prupe.3G005700, Prupe.3G007100, Prupe.3G007700, Prupe.3G012500, Prupe.3G029000, Prupe.3G030100, Prupe.3G034600, Prupe.3G035300, Prupe.3G036200, Prupe.3G037000,
Prupe.3G037800, Prupe.3G038500, Prupe.3G042700, Prupe.3G042800, Prupe.3G043100, Prupe.3G044700, Prupe.3G060800, Prupe.3G062400, Prupe.3G066300, Prupe.3G068000, Prupe.3G069900, Prupe.3G073400, Prupe.3G077300, Prupe.3G078700, Prupe.3G082100, Prupe.3G082900, Prupe.3G088500, Prupe.3G096600, Prupe.3G099700, Prupe.3G101700, Prupe.3G103700, Prupe.3G106100, Prupe.3G116500, Prupe.3G117000, Prupe.3G117700,
Prupe.3G120400, Prupe.3G121100, Prupe.3G122600, Prupe.3G127800, Prupe.3G129400, Prupe.3G129800, Prupe.3G131500, Prupe.3G132300, Prupe.3G132600, Prupe.3G136800, Prupe.3G139300, Prupe.3G144600, Prupe.3G145400, Prupe.3G149300, Prupe.3G150200, Prupe.3G151400, Prupe.3G151700, Prupe.3G152100, Prupe.3G158400, Prupe.3G158900, Prupe.3G163100, Prupe.3G165400, Prupe.3G170000, Prupe.3G175000, Prupe.3G187000,
Prupe.3G187600, Prupe.3G191200, Prupe.3G191600, Prupe.3G195600, Prupe.3G208400, Prupe.3G221700, Prupe.3G221800, Prupe.3G234800, Prupe.3G240400, Prupe.3G246600, Prupe.3G247900, Prupe.3G252900, Prupe.3G258600, Prupe.3G260900, Prupe.3G264400, Prupe.3G267600, Prupe.3G269500, Prupe.3G275000, Prupe.3G275100, Prupe.3G276900, Prupe.3G278400, Prupe.3G289100, Prupe.3G296700, Prupe.3G297900, Prupe.3G298700,
Prupe.3G298900, Prupe.3G300100, Prupe.3G300300, Prupe.3G303400, Prupe.3G303500, Prupe.3G304600, Prupe.3G304700, Prupe.3G310500, Prupe.3G315600, Prupe.3G315700, Prupe.4G002000, Prupe.4G003500, Prupe.4G003800, Prupe.4G005100, Prupe.4G010900, Prupe.4G021000, Prupe.4G023600, Prupe.4G032200, Prupe.4G032500, Prupe.4G035300, Prupe.4G037100, Prupe.4G037200, Prupe.4G046500, Prupe.4G046700, Prupe.4G048500,
Prupe.4G053500, Prupe.4G057300, Prupe.4G062900, Prupe.4G064400, Prupe.4G066300, Prupe.4G074500, Prupe.4G088000, Prupe.4G094200, Prupe.4G096300, Prupe.4G099400, Prupe.4G100000, Prupe.4G106200, Prupe.4G107100, Prupe.4G111700, Prupe.4G115200, Prupe.4G115300, Prupe.4G118900, Prupe.4G122200, Prupe.4G132400, Prupe.4G137600, Prupe.4G145000, Prupe.4G147800, Prupe.4G150400, Prupe.4G150900, Prupe.4G153600,
Prupe.4G156200, Prupe.4G156300, Prupe.4G156600, Prupe.4G158100, Prupe.4G158800, Prupe.4G160000, Prupe.4G177400, Prupe.4G181900, Prupe.4G185100, Prupe.4G185600, Prupe.4G190500, Prupe.4G192400, Prupe.4G196400, Prupe.4G198500, Prupe.4G205700, Prupe.4G208800, Prupe.4G217700, Prupe.4G221700, Prupe.4G224900, Prupe.4G227600, Prupe.4G230000, Prupe.4G235700, Prupe.4G240300, Prupe.4G250500, Prupe.4G250700,
Prupe.4G254500, Prupe.4G258600, Prupe.4G258700, Prupe.4G259100, Prupe.4G261000, Prupe.4G261900, Prupe.4G263700, Prupe.4G264300, Prupe.4G273400, Prupe.4G279300, Prupe.4G279500, Prupe.4G283300, Prupe.4G284600, Prupe.4G286200, Prupe.4G287500, Prupe.5G002100, Prupe.5G003000, Prupe.5G005100, Prupe.5G006800, Prupe.5G006900, Prupe.5G010200, Prupe.5G013500, Prupe.5G013800, Prupe.5G014700, Prupe.5G016300,
Prupe.5G016500, Prupe.5G017000, Prupe.5G018800, Prupe.5G021900, Prupe.5G027600, Prupe.5G029000, Prupe.5G035400, Prupe.5G039300, Prupe.5G040500, Prupe.5G043500, Prupe.5G045900, Prupe.5G049500, Prupe.5G050700, Prupe.5G053300, Prupe.5G063900, Prupe.5G066100, Prupe.5G079300, Prupe.5G082400, Prupe.5G083100, Prupe.5G084500, Prupe.5G087900, Prupe.5G088400, Prupe.5G091500, Prupe.5G092500, Prupe.5G095200,
Prupe.5G099000, Prupe.5G101900, Prupe.5G104000, Prupe.5G107100, Prupe.5G107200, Prupe.5G112800, Prupe.5G115200, Prupe.5G118100, Prupe.5G121000, Prupe.5G127200, Prupe.5G135400, Prupe.5G140800, Prupe.5G144600, Prupe.5G146300, Prupe.5G147600, Prupe.5G149300, Prupe.5G155800, Prupe.5G160500, Prupe.5G160600, Prupe.5G173100, Prupe.5G183200, Prupe.5G184700, Prupe.5G184900, Prupe.5G185100, Prupe.5G186300,
Prupe.5G201800, Prupe.5G203700, Prupe.5G206300, Prupe.5G210400, Prupe.5G212800, Prupe.5G214300, Prupe.5G218200, Prupe.5G222200, Prupe.5G229400, Prupe.5G232200, Prupe.5G233900, Prupe.5G235300, Prupe.5G236600, Prupe.5G236800, Prupe.5G236900, Prupe.5G238200, Prupe.5G239300, Prupe.5G242500, Prupe.5G244700, Prupe.6G004800, Prupe.6G006200, Prupe.6G009700, Prupe.6G020100, Prupe.6G026100, Prupe.6G026500,
Prupe.6G036100, Prupe.6G036200, Prupe.6G037600, Prupe.6G037700, Prupe.6G049300, Prupe.6G051200, Prupe.6G051300, Prupe.6G051400, Prupe.6G053300, Prupe.6G054800, Prupe.6G059600, Prupe.6G069100, Prupe.6G074400, Prupe.6G075600, Prupe.6G078400, Prupe.6G080100, Prupe.6G080900, Prupe.6G082000, Prupe.6G083000, Prupe.6G088000, Prupe.6G089900, Prupe.6G090000, Prupe.6G100900, Prupe.6G105500, Prupe.6G107100,
Prupe.6G107200, Prupe.6G108400, Prupe.6G111300, Prupe.6G113200, Prupe.6G114800, Prupe.6G115700, Prupe.6G119700, Prupe.6G126000, Prupe.6G135100, Prupe.6G144000, Prupe.6G147900, Prupe.6G151300, Prupe.6G156000, Prupe.6G161100, Prupe.6G164200, Prupe.6G166100, Prupe.6G176900, Prupe.6G181600, Prupe.6G183300, Prupe.6G183400, Prupe.6G184200, Prupe.6G186900, Prupe.6G193800, Prupe.6G197600, Prupe.6G206100,
Prupe.6G207800, Prupe.6G208200, Prupe.6G211000, Prupe.6G211600, Prupe.6G217300, Prupe.6G225100, Prupe.6G227600, Prupe.6G229800, Prupe.6G230600, Prupe.6G241000, Prupe.6G241100, Prupe.6G241900, Prupe.6G242200, Prupe.6G244600, Prupe.6G246000, Prupe.6G246200, Prupe.6G246500, Prupe.6G248700, Prupe.6G250600, Prupe.6G251500, Prupe.6G257000, Prupe.6G261700, Prupe.6G262300, Prupe.6G273600, Prupe.6G276500,
Prupe.6G278500, Prupe.6G285600, Prupe.6G287400, Prupe.6G289100, Prupe.6G289600, Prupe.6G293900, Prupe.6G294400, Prupe.6G296200, Prupe.6G300000, Prupe.6G302000, Prupe.6G303600, Prupe.6G305300, Prupe.6G308800, Prupe.6G311200, Prupe.6G316000, Prupe.6G320000, Prupe.6G321000, Prupe.6G331800, Prupe.6G331900, Prupe.6G335300, Prupe.6G337600, Prupe.6G339300, Prupe.6G339400, Prupe.6G346900, Prupe.6G348100,
Prupe.6G350200, Prupe.6G356000, Prupe.6G357400, Prupe.6G359100, Prupe.7G009300, Prupe.7G010700, Prupe.7G010800, Prupe.7G013900, Prupe.7G014600, Prupe.7G014800, Prupe.7G015800, Prupe.7G017500, Prupe.7G018400, Prupe.7G020300, Prupe.7G023900, Prupe.7G042500, Prupe.7G043700, Prupe.7G047000, Prupe.7G054300, Prupe.7G061400, Prupe.7G062300, Prupe.7G066000, Prupe.7G069000, Prupe.7G074000, Prupe.7G074100,
Prupe.7G080400, Prupe.7G082300, Prupe.7G089300, Prupe.7G094500, Prupe.7G094600, Prupe.7G101600, Prupe.7G104300, Prupe.7G104600, Prupe.7G108800, Prupe.7G113500, Prupe.7G114400, Prupe.7G114500, Prupe.7G115400, Prupe.7G118800, Prupe.7G120700, Prupe.7G121100, Prupe.7G124200, Prupe.7G131900, Prupe.7G134800, Prupe.7G135500, Prupe.7G136000, Prupe.7G136700, Prupe.7G139600, Prupe.7G147700, Prupe.7G148300,
Prupe.7G150500, Prupe.7G163800, Prupe.7G164800, Prupe.7G165300, Prupe.7G173000, Prupe.7G182300, Prupe.7G184300, Prupe.7G185100, Prupe.7G192200, Prupe.7G193600, Prupe.7G203100, Prupe.7G204900, Prupe.7G205500, Prupe.7G211400, Prupe.7G215800, Prupe.7G216200, Prupe.7G218200, Prupe.7G219100, Prupe.7G221600, Prupe.7G224200, Prupe.7G225700, Prupe.7G229000, Prupe.7G230200, Prupe.7G237400, Prupe.7G238500,
Prupe.7G248900, Prupe.7G250200, Prupe.7G252700, Prupe.7G257000, Prupe.7G259100, Prupe.7G259300, Prupe.7G262800, Prupe.7G262900, Prupe.7G267200, Prupe.7G268700, Prupe.7G271500, Prupe.8G003900, Prupe.8G011800, Prupe.8G012400, Prupe.8G019100, Prupe.8G022100, Prupe.8G026000, Prupe.8G029200, Prupe.8G035100, Prupe.8G038900, Prupe.8G041500, Prupe.8G045200, Prupe.8G045700, Prupe.8G052600, Prupe.8G060000,
Prupe.8G063400, Prupe.8G064600, Prupe.8G064800, Prupe.8G069000, Prupe.8G069800, Prupe.8G070900, Prupe.8G073300, Prupe.8G073700, Prupe.8G079800, Prupe.8G083500, Prupe.8G084900, Prupe.8G094500, Prupe.8G097400, Prupe.8G106000, Prupe.8G107900, Prupe.8G110400, Prupe.8G110900, Prupe.8G111900, Prupe.8G117500, Prupe.8G122100, Prupe.8G123200, Prupe.8G124100, Prupe.8G126300, Prupe.8G128000, Prupe.8G133700,
Prupe.8G136300, Prupe.8G144300, Prupe.8G151100, Prupe.8G159500, Prupe.8G161100, Prupe.8G162300, Prupe.8G172900, Prupe.8G176500, Prupe.8G177900, Prupe.8G180800, Prupe.8G181200, Prupe.8G182300, Prupe.8G185800, Prupe.8G187900, Prupe.8G189400, Prupe.8G189800, Prupe.8G195800, Prupe.8G197500, Prupe.8G202100, Prupe.8G204800, Prupe.8G206300, Prupe.8G206800, Prupe.8G206900, Prupe.8G220600, Prupe.8G223500,
Prupe.8G228200, Prupe.8G233100, Prupe.8G235000, Prupe.8G237000, Prupe.8G237500, Prupe.8G239000, Prupe.8G240000, Prupe.8G242900, Prupe.8G244400, Prupe.8G244600, Prupe.8G245100, Prupe.8G246000, Prupe.8G246700, Prupe.8G255400, Prupe.8G258600, Prupe.8G266200, Prupe.8G267800, Prupe.8G271200, Prupe.8G272100, Prupe.I004600, Prupe.I004900
